Nucleotide excision repair - Candidatus Woesebacteria bacterium GW2011_GWF1_31_35
KEGG pathway wba03420
Organism: Candidatus Woesebacteria bacterium GW2011_GWF1_31_35 (Prokaryotes > Bacteria > Bacteria incertae sedis > Bacteria candidate phyla)
Projected from a reference pathway through KEGG orthologs, so not all of it need apply to this organism.
Only part of this genome's gene assignments is listed here.
Class: Genetic Information Processing > Replication and repair

Nucleotide excision repair (NER) is a mechanism to recognize and repair bulky DNA damage caused by compounds, environmental carcinogens, and exposure to UV-light. In humans hereditary defects in the NER pathway are linked to at least three diseases: xeroderma pigmentosum (XP), Cockayne syndrome (CS), and trichothiodystrophy (TTD). The repair of damaged DNA involves at least 30 polypeptides within two different sub-pathways of NER known as transcription-coupled repair (TCR-NER) and global genome repair (GGR-NER). TCR refers to the expedited repair of lesions located in the actively transcribed strand of genes by RNA polymerase II (RNAP II). In GGR-NER the first step of damage recognition involves XPC-hHR23B complex together with XPE complex (in prokaryotes, uvrAB complex). The following steps of GGR-NER and TCR-NER are similar.

Genes
UR17_C0001G0247: hypothetical protein [K03657; EC 5.6.2.4]
uvrA (UR17_C0001G0793): excinuclease ABC subunit A [K03701]
